salicylate glucosides biosynthesis IV

Organism: Ricinus communis
Source: CastorbeanCyc enzyme list, placed on PMN pathways by enzyme name (computationally predicted pathway/genome database)

Steps:
1. salicylate + UDP-α-D-glucose => salicylate 2-O-β-D-glucoside + UDP + H+ (EC 2.4.1; RXN-11658)
   enzyme: salicylate glucosyltransferase, encoded by 27866.T000011, 29678.T000020, 29678.T000021, 30170.T000252, 29801.T000071, 29801.T000072, 29801.T000081, 29801.T000082, 29801.T000083, 29801.T000085, 29801.T000086, 29801.T000087, 29801.T000088, 29801.T000089, 29801.T000091, 29822.T000030, 29822.T000031, 29827.T000041

Genes (18): 27866.T000011, 29678.T000020, 29678.T000021, 30170.T000252, 29801.T000071, 29801.T000072, 29801.T000081, 29801.T000082, 29801.T000083, 29801.T000085, 29801.T000086, 29801.T000087, 29801.T000088, 29801.T000089, 29801.T000091, 29822.T000030, 29822.T000031, 29827.T000041

Identifier: PWY-6762
Synonyms: SA glucosides biosynthesis IV; salicylate 2-O-β-D-glucoside biosynthesis; salicylic acid glucosides biosynthesis IV; SAG-β-D-glucoside biosynthesis; salicylic acid 2-O-β-D-glucoside biosynthesis
Pathway class: Salicylate Biosynthesis
Evidence in the reference record: experimental
References: PMID 20177744, 18248508

Summary (from the reference record of this pathway):
General Background Salicylic acid (salicylate; SA) is an aromatic compound commonly found throughout the plant kingdom that is also found in some bacteria. In plants SA affects numerous biological and physiological processes, including plant defense (via the systematic acquired resistance system [PMID 15283665, 12873532]), allelopathy, flowering, and stomatal movement. Given its important signaling role, plants often chemically modify SA by attaching glycosyl, methyl, or other groups to SA to alters its activity, volatility, or other properties. In particular, salicylate 2-O-β-D-glucoside (SAG) is believed to be more water-soluble than SA, thus enabling it enter the vacuole more easily via an ABC transporter or a H+-antiporter [PMID 15032822, 15871031]. This process may serve to prevent plants from being over-exposed to active SA and/or may enable the storage of this important signaling compound [PMID 18248508]. Notably, in some species, enzymes that perform this glucosylation are up-regulated as levels of SA rise. About This Pathway A number of plant species have been shown to catalyze the formation of SAG, such as Nicotiana tabacum (tobacco) [PMID 15871031], Populus (poplar) species and hybrids, [PMID 20177744, 17599371], Brassica napus [PMID 19449088], and Oryza sativa (rice) [PMID 12228500]. SAG may be further modified to produce additional salicylate glucosides that differ between species. For example, 2,5-dihydroxybenzoate 2-O-β-D-glucoside is made by Arabidopsis thaliana col (see salicylate glucosides biosynthesis I) [PMID 18248508].
